Predicted complex CAPSL-CCDC148-GJB3-GJB5 and others
Organism: Homo sapiens
Complex Portal accession: CPX-21780

Components:
GOLGA8A (Golgin subfamily A member 8A, UniProt A7E2F4)
SCGB2A1 (Mammaglobin-B, UniProt O75556)
GJB3 (Gap junction beta-3 protein, UniProt O75712)
GJB5 (Gap junction beta-5 protein, UniProt O95377)
SCGB1D1 (Secretoglobin family 1D member 1, UniProt O95968)
LCN1 (Lipocalin-1, UniProt P31025)
GNMT (Glycine N-methyltransferase, UniProt Q14749)
PRR4 (Proline-rich protein 4, UniProt Q16378)
TMEM176B (Transmembrane protein 176B, UniProt Q3YBM2)
HBM (Hemoglobin subunit mu, UniProt Q6B0K9)
SPATA4 (Spermatogenesis-associated protein 4, UniProt Q8NEY3)
CCDC148 (Coiled-coil domain-containing protein 148, UniProt Q8NFR7)
OR13C3 (Olfactory receptor 13C3, UniProt Q8NGS6)
CAPSL (Calcyphosin-like protein, UniProt Q8WWF8)
PMEPA1 (Protein TMEPAI, UniProt Q969W9)
OPRPN (Opiorphin prepropeptide, UniProt Q99935)
LACRT (Extracellular glycoprotein lacritin, UniProt Q9GZZ8)
SLC5A4 (Probable glucose sensor protein SLC5A4, UniProt Q9NY91)
SLC2A6 (Solute carrier family 2, facilitated glucose transporter member 6, UniProt Q9UGQ3)

hu.MAP: huMAP3_11958.1
Evidence: machine learning method evidence used in automatic assertion (ECO:0008004)